EMBL GEMs Shewanella frigidimarina NCIMB 400: Glycine, serine, alanine, and threonine metabolism
Organism: Shewanella frigidimarina NCIMB 400
3 reactions and 3 genes.
The model file names no subsystems; reactions are grouped by the subsystem or pathway that their identifiers have in BiGG, VMH, KEGG or MetaCyc, so a group may be only a fragment of its pathway.

reaction | equation | compartment | EC | gene rule | PMID
GLYATi: Glycine C acetyltransferase  irreversible | L-2-Amino-3-oxobutanoate + Coenzyme A => Acetyl-CoA + Glycine | cytosol | 2.3.1.37 | SFRI_RS20245 | -
THRA2i: L-allo-Threonine Aldolase | L-Allo-threonine => Acetaldehyde + Glycine | cytosol | 4.1.2.5 | glyA or ltaE | -
THRAi: Threonine aldolase | L-Threonine => Acetaldehyde + Glycine | cytosol | 4.1.2.5 | glyA or ltaE | -

Genes: SFRI_RS20245, glyA, ltaE